IMP biosynthesis via salvage pathway in Balaenoptera physalus

Class: Purine metabolism. Proteins placed by automatic annotation (unreviewed entries).

Sub-pathway: IMP from AMP
Step 1 of 1: AMP deaminase (EC 3.5.4.6). Genes: E2I00_000594 (A0A643C4V3)
  AMP + H2O + H(+) = IMP + NH4(+) [RHEA:14777]

Sub-pathway: IMP from hypoxanthine
Step 1 of 1: hypoxanthine phosphoribosyltransferase (EC 2.4.2.8). Genes: E2I00_011142 (A0A643BZM5)
  IMP + diphosphate = hypoxanthine + 5-phospho-alpha-D-ribose 1-diphosphate [RHEA:17973]
  GMP + diphosphate = guanine + 5-phospho-alpha-D-ribose 1-diphosphate [RHEA:25424]
Step 1 of 1: hypoxanthine phosphoribosyltransferase (EC 2.4.2.8). Genes: E2I00_016907 (A0A643BU96), E2I00_004861 (A0A643C6F2), E2I00_009959 (A0A6A1Q8Y0)
  GMP + diphosphate = guanine + 5-phospho-alpha-D-ribose 1-diphosphate [RHEA:25424]
  IMP + diphosphate = hypoxanthine + 5-phospho-alpha-D-ribose 1-diphosphate [RHEA:17973]

Not placed at a step:
Other members. Genes: E2I00_011582 (A0A643C115), E2I00_008247 (A0A6A1Q1D3)
